Pathway: Amino sugar and nucleotide sugar metabolism - Candidatus Hamiltonella defensa (Acyrthosiphon pisum)
KEGG pathway hde00520
Organism: Candidatus Hamiltonella defensa (Acyrthosiphon pisum) (Prokaryotes > Bacteria > Enterobacteria > Williamhamiltonella)
Derived from the reference map by orthology, which does not show that the pathway is active here.
Class: Metabolism > Carbohydrate metabolism

[UDP-MurNAc biosynthesis, Fru-6P => UDP-MurNAc (module M00995, complete in this genome)]
1. D-Fructose 6-phosphate => D-Glucosamine 6-phosphate. L-Glutamine + D-Fructose 6-phosphate <=> L-Glutamate + D-Glucosamine 6-phosphate (R00768, EC 2.6.1.16). Catalysed by glutamine---fructose-6-phosphate transaminase (isomerizing): glmS (HDEF_0225).
2. D-Glucosamine 6-phosphate <=> alpha-D-Glucosamine 1-phosphate. alpha-D-Glucosamine 1-phosphate <=> D-Glucosamine 6-phosphate (R02060, EC 5.4.2.10). Catalysed by phosphoglucosamine mutase: glmM (HDEF_1962).
3. alpha-D-Glucosamine 1-phosphate => N-Acetyl-alpha-D-glucosamine 1-phosphate. Acetyl-CoA + alpha-D-Glucosamine 1-phosphate <=> CoA + N-Acetyl-alpha-D-glucosamine 1-phosphate (R05332, EC 2.3.1.157). Catalysed by bifunctional UDP-N-acetylglucosamine pyrophosphorylase / glucosamine-1-phosphate N-acetyltransferase: glmU (HDEF_0226).
4. N-Acetyl-alpha-D-glucosamine 1-phosphate => UDP-N-acetyl-alpha-D-glucosamine. UTP + N-Acetyl-alpha-D-glucosamine 1-phosphate <=> Diphosphate + UDP-N-acetyl-alpha-D-glucosamine (R00416, EC 2.7.7.23). Catalysed by bifunctional UDP-N-acetylglucosamine pyrophosphorylase / glucosamine-1-phosphate N-acetyltransferase: glmU.
5. UDP-N-acetyl-alpha-D-glucosamine => UDP-N-acetyl-3-(1-carboxyvinyl)-D-glucosamine. Phosphoenolpyruvate + UDP-N-acetyl-alpha-D-glucosamine <=> UDP-N-acetyl-3-(1-carboxyvinyl)-D-glucosamine + Orthophosphate (R00660, EC 2.5.1.7). Catalysed by UDP-N-acetylglucosamine 1-carboxyvinyltransferase: murA (HDEF_1955).
6. UDP-N-acetyl-3-(1-carboxyvinyl)-D-glucosamine => UDP-N-acetylmuramate. UDP-N-acetylmuramate + NAD+ <=> UDP-N-acetyl-3-(1-carboxyvinyl)-D-glucosamine + NADH + H+ (R03191, EC 1.3.1.98). Catalysed by UDP-N-acetylmuramate dehydrogenase: murB (HDEF_1599). Alternatively: UDP-N-acetylmuramate + NADP+ <=> UDP-N-acetyl-3-(1-carboxyvinyl)-D-glucosamine + NADPH + H+ (R03192, EC 1.3.1.98). Catalysed by UDP-N-acetylmuramate dehydrogenase: murB.

[GDP-Man biosynthesis, Fru-6P => GDP-Man (module M01000, partly present)]
1. D-Fructose 6-phosphate <=> D-Mannose 6-phosphate. D-Mannose 6-phosphate <=> D-Fructose 6-phosphate (R00772, EC 5.3.1.8). Catalysed by mannose-6-phosphate isomerase: manA (HDEF_0487).
2. D-Mannose 6-phosphate <=> D-Mannose 1-phosphate (R01818, EC 5.4.2.8). Catalysed by phosphomannomutase: cpsG (HDEF_0176).
3. D-Mannose 1-phosphate <=> GDP-mannose. Reaction R00885. No gene is listed for this step.

[Further reactions]
D-Glucose 1-phosphate <=> UDP-glucose. UTP + D-Glucose 1-phosphate <=> Diphosphate + UDP-glucose (R00289, EC 2.7.7.9). Catalysed by UTP--glucose-1-phosphate uridylyltransferase: galU (HDEF_0041).
UDP-glucose => UDP-glucuronate. UDP-glucose + H2O + 2 NAD+ <=> UDP-glucuronate + 2 NADH + 2 H+ (R00286, EC 1.1.1.22). Catalysed by UDPglucose 6-dehydrogenase: ugd (HDEF_0538).
UDP-glucose <=> UDP-alpha-D-galactose (R00291, EC 5.1.3.2). Catalysed by UDP-glucose 4-epimerase: galE_2 (HDEF_0190), HDEF_0189.
N-Acetyl-D-glucosamine => N-Acetyl-D-glucosamine 6-phosphate. Protein N(pi)-phospho-L-histidine + N-Acetyl-D-glucosamine <=> Protein histidine + N-Acetyl-D-glucosamine 6-phosphate (R05199, EC 2.7.1.193). Catalysed by sugar PTS system EIIA component: crr (HDEF_0322).
N-Acetylmuramate => N-Acetylmuramic acid 6-phosphate. N-Acetylmuramate + Protein N(pi)-phospho-L-histidine <=> N-Acetylmuramic acid 6-phosphate + Protein histidine (R08559, EC 2.7.1.192). Catalysed by sugar PTS system EIIA component: crr.
alpha-D-Glucose 6-phosphate <=> beta-D-Fructose 6-phosphate (R02740, EC 5.3.1.9). Catalysed by glucose-6-phosphate isomerase: pgi (HDEF_0049).
alpha-D-Glucose 6-phosphate <=> D-Fructose 6-phosphate (R13199, EC 5.3.1.9). Catalysed by glucose-6-phosphate isomerase: pgi.
D-Mannose => D-Mannose 6-phosphate. Protein N(pi)-phospho-L-histidine + D-Mannose <=> Protein histidine + D-Mannose 6-phosphate (R02630, EC 2.7.1.191). Catalysed by mannose PTS system EIIAB component: manX (HDEF_0159); mannose PTS system EIIC component: manY (HDEF_0158); mannose PTS system EIID component: manZ (HDEF_0157).
D-Glucose => alpha-D-Glucose 6-phosphate. Protein N(pi)-phospho-L-histidine + D-Glucose <=> Protein histidine + alpha-D-Glucose 6-phosphate (R02738, EC 2.7.1.199). Catalysed by sugar PTS system EIIA component: crr; glucose PTS system EIICB or EIICBA component: ptsG (HDEF_0454).

[Other genes on the map]
arnA (HDEF_0857): bifunctional UDP-glucuronic acid decarboxylase/UDP-4-amino-4-deoxy-L-arabinose formyltransferase [K10011; EC 2.1.2.13, 1.1.1.305]
arnC (HDEF_0856): undecaprenyl phosphate 4-deoxy-4-formamido-L-arabinose transferase [K10012; EC 2.4.2.53]
arnD (HDEF_0858): putative polysaccharide deacetylase [K13014; EC 3.5.1.-]

[Compounds on the reference map, across all species]
UDP-glucose; D-Glucose; UDP-N-acetyl-alpha-D-glucosamine; UDP-alpha-D-galactose; D-Fructose 6-phosphate; D-Fructose; GDP-mannose; D-Glucose 1-phosphate; CMP-N-acetylneuraminate; N-Acetyl-D-glucosamine; D-Mannose; UDP-glucuronate; D-Xylose; UDP-D-xylose; D-Glucuronate; UDP-N-acetyl-D-galactosamine; D-Arabinose; L-Arabinose; alpha-D-Glucose; N-Acetylneuraminate; D-Mannose 6-phosphate; GDP-L-fucose; D-Glucosamine; D-Galacturonate; D-Glucosamine 6-phosphate; N-Acetyl-D-glucosamine 6-phosphate; GDP-glucose; alpha-D-Galactose 1-phosphate; Chitin; ADP-glucose; CDP-glucose; UDP-D-galacturonate; D-Mannose 1-phosphate; N-Acetyl-D-mannosamine; alpha-D-Glucose 6-phosphate; Pectin; Chitosan; UDP-L-arabinose; GDP-D-mannuronate; alpha-D-Galactose; Ferricytochrome b5; Ferrocytochrome b5; L-Fucose; UDP-N-acetylmuramate; N-Acetyl-D-galactosamine; UDP-N-acetyl-D-mannosamine; CDP-4-dehydro-6-deoxy-D-glucose; GDP-4-dehydro-6-deoxy-D-mannose; UDP-apiose; Chitobiose; CDP-abequose; UDP-L-rhamnose; GDP-L-galactose; 1,4-beta-D-Xylan; Arabinan; N-Acetylmuramate; GDP-6-deoxy-D-talose; L-Fucose 1-phosphate; GDP-6-deoxy-D-mannose; N-Glycoloyl-neuraminate; CDP-3,6-dideoxy-D-glucose; CDP-3,6-dideoxy-D-mannose; CMP-N-glycoloylneuraminate; UDP-alpha-D-galactofuranose; beta-L-Arabinose 1-phosphate; 1-Phospho-alpha-D-galacturonate; UDP-4-dehydro-6-deoxy-D-glucose; N-Acetyl-D-mannosamine 6-phosphate; CDP-4-dehydro-3,6-dideoxy-D-glucose; N-Acetyl-alpha-D-glucosamine 1-phosphate; UDP-N-acetyl-2-amino-2-deoxy-D-glucuronate; UDP-2-acetamido-4-dehydro-2,6-dideoxyglucose; UDP-2-acetamido-4-amino-2,4,6-trideoxy-alpha-D-glucose; UDP-N-acetyl-3-(1-carboxyvinyl)-D-glucosamine; D-Glucuronate 1-phosphate; D-Glucosaminide; alpha-D-Glucosamine 1-phosphate; UDP-N-acetyl-D-mannosaminouronate; N-Acetylneuraminate 9-phosphate; D-Galactosamine 6-phosphate; UDP-6-sulfoquinovose; UDP-N-acetyl-D-galactosaminuronic acid; GDP-L-gulose; UDP-L-Ara4N; UDP-L-Ara4FN; UDP-L-Ara4O; Undecaprenyl phosphate alpha-L-Ara4FN; Undecaprenyl phosphate alpha-L-Ara4N; alpha-D-Arabinopyranose 1-phosphate; N-Acetylmuramic acid 6-phosphate; GDP-D-arabinopyranose; CDP-4-dehydro-3,6-dideoxy-D-glucose epimer; CDP-ascarylose; UDP-4-keto-rhamnose; N-Acetyl-alpha-D-galactosamine 1-phosphate; UDP-L-arabinofuranose; UDP-2,3-diacetamido-2,3-dideoxy-alpha-D-glucuronate; UDP-2,3-diacetamido-2,3-dideoxy-alpha-D-mannuronate; 1,6-Anhydro-N-acetyl-beta-muramate; UDP-2-acetamido-2,6-dideoxy-beta-L-arabino-hexos-4-ulose; UDP-4-amino-4,6-dideoxy-N-acetyl-beta-L-altrosamine; UDP-2,4-bis(acetamido)-2,4,6-trideoxy-beta-L-altropyranose; 2,4-Bis(acetamido)-2,4,6-trideoxy-beta-L-altropyranose; Pseudaminic acid; CMP-pseudaminic acid; UDP-N,N'-diacetylbacillosamine; UDP-2-acetamido-3-amino-2,3-dideoxy-alpha-D-glucuronate; UDP-2-acetamido-2-deoxy-alpha-D-ribo-hex-3-uluronate; N,N'-Diacetyllegionaminate; CMP-N,N'-diacetyllegionaminate; 2,4-Diacetamido-2,4,6-trideoxy-D-mannopyranose; GDP-4-amino-4,6-dideoxy-alpha-D-mannose; GDP-4-acetamido-4,6-dideoxy-alpha-D-mannose; 3-Deoxy-D-glycero-D-galacto-non-2-ulopyranosonate; N-Acetylmuramic acid alpha-1-phosphate; 3-Deoxy-D-glycero-D-galacto-non-2-ulopyranosonate 9-phosphate; CMP-3-deoxy-D-glycero-D-galacto-non-2-ulopyranosonate; alpha-D-Galactosamine 1-phosphate

[Modules complete in this genome]
UDP-GlcNAc biosynthesis, prokaryotes, Fru-6P => UDP-GlcNAc (M00909)
UDP-MurNAc biosynthesis, Fru-6P => UDP-MurNAc (M00995)

[Related pathways]
Glycolysis / Gluconeogenesis; Pentose and glucuronate interconversions; Fructose and mannose metabolism; Galactose metabolism; Starch and sucrose metabolism; Lipopolysaccharide biosynthesis; Peptidoglycan biosynthesis
